One subsystem of EMBL GEMs Thermaerobacter marianensis DSM 12885, a genome-scale metabolic model of Thermaerobacter marianensis DSM 12885: 8 reactions and 8 genes.
The model file names no subsystems; reactions are grouped by the subsystem or pathway that their identifiers have in BiGG, VMH, KEGG or MetaCyc, so a group may be only a fragment of its pathway.

reaction | equation | compartment | EC | gene rule | PMID
Glycerate kinase | ATP + (R)-Glycerate => D-Glycerate 2-phosphate + ADP + H+ | cytosol | 2.7.1.31 | WP_013495314.1 | -
Phosphoglycerate dehydrogenase | 3-Phospho-D-glycerate + NAD+ => 3-Phosphohydroxypyruvate + H+ + NADH | cytosol | 1.1.1.95 | WP_013494943.1 | -
Phosphoserine transaminase | 3-Phosphohydroxypyruvate + L-Glutamate => 2-Oxoglutarate + O-Phospho-L-serine | cytosol | 2.6.1.52 | - | -
Phosphoserine phosphatase (L-serine) | H2O + O-Phospho-L-serine => Phosphate + L-Serine | cytosol | 3.1.3.3 | WP_013495767.1 | -
Glycine hydroxymethyltransferase, reversible | L-Serine + 5,6,7,8-Tetrahydrofolate <=> Glycine + H2O + 5,10-Methylenetetrahydrofolate | cytosol | 2.1.2.1 | WP_013495177.1 | -
Glycine C-acetyltransferase | Acetyl-CoA + Glycine <=> L-2-Amino-3-oxobutanoate + CoA | cytosol | 2.3.1.37 | - | -
L-serine deaminase | L-Serine => Ammonium + Pyruvate | cytosol | 4.3.1.19 | WP_013494522.1 or WP_013495100.1 | -
Sarcosine oxidase | H2O + O2 + Sarcosine => Formaldehyde + Glycine + Hydrogen peroxide | cytosol | 1.5.3.1 | WP_013495024.1 or WP_013496258.1 | -

Genes: WP_013495177.1, WP_013495314.1, WP_013494943.1, WP_013495767.1, WP_013495024.1, WP_013496258.1, WP_013494522.1, WP_013495100.1

Subsystem: Glycine and Serine Metabolism